Protein ubiquitination in Didymodactylos carnosus

Class: Protein modification. Proteins placed by automatic annotation (unreviewed entries).

Other members. Genes: GPM918_LOCUS176 (A0A813NLW3), GPM918_LOCUS668 (A0A813P4R0), GPM918_LOCUS775 (A0A813P985), GPM918_LOCUS1002 (A0A813PER8), GPM918_LOCUS781 (A0A813PGG8), GPM918_LOCUS997 (A0A813PQE0), GPM918_LOCUS1482 (A0A813Q693), GPM918_LOCUS2399 (A0A813RAI5), GPM918_LOCUS2647 (A0A813RM04), GPM918_LOCUS2677 (A0A813RTI3), GPM918_LOCUS3238 (A0A813SHK3), GPM918_LOCUS3240 (A0A813SHN4), GPM918_LOCUS3328 (A0A813SMW6), GPM918_LOCUS3812 (A0A813TAW2), GPM918_LOCUS4155 (A0A813TLE7), GPM918_LOCUS4248 (A0A813TRP8), GPM918_LOCUS5220 (A0A813UYW1), GPM918_LOCUS5049 (A0A813V0B3), GPM918_LOCUS5499 (A0A813V4H5), GPM918_LOCUS5609 (A0A813VHU3), GPM918_LOCUS5697 (A0A813VQN8), GPM918_LOCUS5632 (A0A813VWF6), GPM918_LOCUS6162 (A0A813WIJ0), GPM918_LOCUS6728 (A0A813WN67), GPM918_LOCUS6715 (A0A813X2G3), GPM918_LOCUS6824 (A0A813X792), GPM918_LOCUS7449 (A0A813Y6Z7), GPM918_LOCUS7799 (A0A813YI88), GPM918_LOCUS8678 (A0A813ZL16), GPM918_LOCUS8981 (A0A814A2Y3), GPM918_LOCUS9937 (A0A814BDB6), GPM918_LOCUS10014 (A0A814BKA3), GPM918_LOCUS10215 (A0A814BW35), GPM918_LOCUS10440 (A0A814C6U1), GPM918_LOCUS11088 (A0A814D1C3), GPM918_LOCUS11252 (A0A814D9A8), GPM918_LOCUS11399 (A0A814DCR0), GPM918_LOCUS11610 (A0A814DNU5), GPM918_LOCUS12056 (A0A814EC63), GPM918_LOCUS12325 (A0A814EIF9), GPM918_LOCUS12359 (A0A814EMT0), GPM918_LOCUS12448 (A0A814ES41), GPM918_LOCUS12784 (A0A814FK82), GPM918_LOCUS13100 (A0A814FUY7), GPM918_LOCUS13360 (A0A814GCM7), GPM918_LOCUS13971 (A0A814H5M2), GPM918_LOCUS14292 (A0A814HIL5), GPM918_LOCUS15348 (A0A814J279), GPM918_LOCUS16281 (A0A814KH46), GPM918_LOCUS17373 (A0A814M5F5), GPM918_LOCUS18396 (A0A814NN82), GPM918_LOCUS18705 (A0A814NY97), GPM918_LOCUS19674 (A0A814QN64), GPM918_LOCUS20543 (A0A814RVU6), GPM918_LOCUS21949 (A0A814TUG2), GPM918_LOCUS24500 (A0A814XF25), GPM918_LOCUS28281 (A0A815DNJ1), GPM918_LOCUS29254 (A0A815EKF6), GPM918_LOCUS33143 (A0A815KMX2), GPM918_LOCUS33301 (A0A815KXA3), GPM918_LOCUS34549 (A0A815P9Y0), GPM918_LOCUS42608 (A0A816B631), GPM918_LOCUS43229 (A0A816BR51), GPM918_LOCUS43248 (A0A816BVB3)
